Methylglyoxal degradation in Marinobacterium halophilum

Class: Secondary metabolite metabolism. Proteins placed by automatic annotation (unreviewed entries).

Sub-pathway: (R)-lactate from methylglyoxal
Step 1 of 2: lactoylglutathione lyase (EC 4.4.1.5). Genes: CLV44_11792 (A0A2P8ESX6)
  (R)-S-lactoylglutathione = methylglyoxal + glutathione [RHEA:19069]
Step 2 of 2: hydroxyacylglutathione hydrolase (EC 3.1.2.6). Genes: gloB (CLV44_10570, A0A2P8F0D7)
  an S-(2-hydroxyacyl)glutathione + H2O = a 2-hydroxy carboxylate + glutathione + H(+) [RHEA:21864]
